MapMan bin: Coenzyme metabolism > iron-sulfur cluster assembly machinery > cytosolic CIA system > assembly phase > electron donor complex > component TAH18
Species: Coffea canephora
Database: MapMan bin assignment (PLAZA 5.0)
Identifier: 7.11.3.1.1.2
Parent bin: Coenzyme metabolism > iron-sulfur cluster assembly machinery > cytosolic CIA system > assembly phase > electron donor complex

Genes assigned to this bin (1):
- Cc07_g08880
